Nicotinate and nicotinamide metabolism in Mycobacterium paragordonae
Subsystem of 1389713.6 (emmamglass/ProbioticsAndWomensHealth), a genome-scale metabolic model of Mycobacterium paragordonae. It holds 22 reactions and 26 genes.
The model file names no subsystems; reactions are grouped by the subsystem or pathway that their identifiers have in BiGG, VMH, KEGG or MetaCyc, so a group may be only a fragment of its pathway.
The model names genes by KEGG entries, such as mmi:MMAR_2392. These are probably homologs, not this organism's own genes.

reaction | equation | compartment | EC | gene rule | PMID
rxn20003_c: L-Aspartate Oxidase | O2 + L-Aspartate => Iminoaspartate + H2O2 | cytosol | 1.4.3.16 | mmi:MMAR_2392 | -
rxn05117_c: L-aspartate:NADP+ oxidoreductase (deaminating) | NADP + L-Aspartate <=> NADPH + H+ + Iminoaspartate | cytosol | 1.4.1.21 | ldn:H9L06_04415 | -
rxn05119_c: L-aspartate:NAD+ oxidoreductase (deaminating) | NAD + L-Aspartate <=> NADH + H+ + Iminoaspartate | cytosol | 1.4.1.21 | ldn:H9L06_04415 | -
rxn20661_c: Quinolinate Synthase | Glycerone-phosphate + Iminoaspartate => 2 H2O + Phosphate + H+ + Quinolinate | cytosol | 2.5.1.72 | mfj:MFLOJ_10030 | -
rxn20663_c: Nicotinate Mononucleotide Pyrophosphorylase (Carboxylating) | H+ + PRPP + Quinolinate => CO2 + PPi + Nicotinate ribonucleotide | cytosol | 2.4.2.19 | - | -
rxn01669_c: Nicotinamide-D-ribonucleotide amidohydrolase | Nicotinamide ribonucleotide + H2O <=> NH3 + Nicotinate ribonucleotide | cytosol | 3.5.1.42 | mmi:MMAR_2796 | -
rxn31946_c: Nicotinate Phosphoribosyltransferase | PPi + Nicotinate ribonucleotide <=> PRPP + Niacin | cytosol | 2.4.2.11 | mkn:MKAN_06235 or aaxa:NCTC10138_01451 | -
rxn00941_c: Nicotinamide-D-Ribonucleotide:Diphosphate Phospho-Alpha-D-Ribosyltransferase | PRPP + Nicotinamide => PPi + Nicotinamide ribonucleotide | cytosol | 2.4.2.12 | mabl:MMASJCM_0956 | -
rxn35311_c: Atp:Nicotinamide-Nucleotide Adenylyltransferase, Nucleus | ATP + Nicotinamide ribonucleotide <=> NAD + PPi | cytosol | 2.7.7.1, 2.7.7.18 | dtx:ATSB10_30130 or mul:MUL_3692 or ssan:NX02_26605 or mter:4434518_01383 | -
rxn30860_c: Nicotinamide ribonucleotide phosphohydrolase | H2O + Nicotinamide ribonucleotide <=> Phosphate + N-Ribosylnicotinamide | cytosol | 3.1.3.5 | bana:BARAN1_0251 | -
rxn15165_c: N-ribosylnicotinamide ribohydrolase | N-Ribosylnicotinamide + H2O => beta-D-Ribofuranose + H+ + Nicotinamide | cytosol | 3.2.2.-, 3.2.2.1 | mce:MCAN_34161 | -
rxn38280_c: Nicotinamidase | Nicotinamide + H2O <=> Niacin + NH3 | cytosol | 3.5.1.19, 3.5.1.4 | top:TOPB45_0407 or mmin:MMIN_37020 or mnv:MNVI_42770 | -
rxn01647_c: Nicotinate D-ribonucleoside:orthophosphate ribosyltransferase | Nicotinate D-ribonucleoside + Phosphate <=> H+ + Niacin + Ribose 1-phosphate | cytosol | 2.4.2.1 | mkn:MKAN_20835 | -
rxn01646_c: N-Ribosylnicotinamide:orthophosphate ribosyltransferase | Phosphate + N-Ribosylnicotinamide <=> H+ + Nicotinamide + Ribose 1-phosphate | cytosol | 2.4.2.1 | mkn:MKAN_20835 | -
rxn35310_c: Atp:Nicotinamide-Nucleotide Adenylyltransferase, Nucleus | ATP + Nicotinate ribonucleotide => Deamido-NAD + PPi | cytosol | 2.7.7.1, 2.7.7.18 | dtx:ATSB10_30130 or mul:MUL_3692 or ssan:NX02_26605 or mter:4434518_01383 | -
rxn33083_c: Nad(+) Synthase (Glutamine-Hydrolysing) | H2O + ATP + L-Glutamine + Deamido-NAD => NAD + PPi + AMP + L-Glutamate + 2 H+ | cytosol | 6.3.5.1 | mkn:MKAN_05300 | -
rxn02154_c: Deamino-NAD+ nucleotidohydrolase | H2O + Deamido-NAD <=> AMP + 2 H+ + Nicotinate ribonucleotide | cytosol | 3.6.1.22, 3.6.1.9 | mpa:MAP_3299c or mkn:MKAN_21755 | -
rxn02400_c: Nicotinate D-ribonucleotide phosphohydrolase | H2O + Nicotinate ribonucleotide => Phosphate + Nicotinate D-ribonucleoside | cytosol | 3.1.3.5 | bana:BARAN1_0251 | -
rxn32216_c: Nad(+) Synthetase | ATP + NH3 + Deamido-NAD => NAD + PPi + AMP + 2 H+ | cytosol | 6.3.1.5, 6.3.5.1 | hbc:AEM38_06410 | -
rxn38696_c: Rxnbwi-19.X | ATP + NAD <=> NADP + ADP + H+ | cytosol | 2.7.1.23 | mtu:Rv1695 or ams:AMIS_66040 | -
rxn32580_c: Nad(P)(+) Transhydrogenase (B-Specific) | NAD + NADPH <=> NADH + NADP | cytosol | 1.6.1.1, 1.6.1.2, 1.6.1.3 | mdx:BTO20_35635 or mdx:BTO20_35640 or mmi:MMAR_2000 | -
rxn38181_c: NAD diphosphatase | H2O + NAD => AMP + 2 H+ + Nicotinamide ribonucleotide | cytosol | 3.6.1.22, 3.6.1.9 | mpa:MAP_3299c or mkn:MKAN_21755 | -

Genes: top:TOPB45_0407, mmin:MMIN_37020, mnv:MNVI_42770, mmi:MMAR_2392, mtu:Rv1695, ams:AMIS_66040, mdx:BTO20_35635, mdx:BTO20_35640, mmi:MMAR_2000, mce:MCAN_34161, mmi:MMAR_2796, mabl:MMASJCM_0956, mkn:MKAN_06235, aaxa:NCTC10138_01451, ldn:H9L06_04415, mkn:MKAN_20835, dtx:ATSB10_30130, mul:MUL_3692, ssan:NX02_26605, mter:4434518_01383, bana:BARAN1_0251, mkn:MKAN_05300, mpa:MAP_3299c, mkn:MKAN_21755, mfj:MFLOJ_10030, hbc:AEM38_06410